A KEGG organism pathway
Organism: Vigna radiata (mung bean) (Eukaryotes > Plants > Eudicots > Pea family)
Derived from the reference map by orthology, which does not show that the pathway is active here.

## Reaction sequence 1
(1) Propanoyl-CoA <=> Propenoyl-CoA. Propanoyl-CoA + Oxygen <=> Propenoyl-CoA + Hydrogen peroxide (R12356, EC 1.3.3.6). Catalysed by acyl-CoA oxidase: 106755129, 106768333, 106768402, 106774338, 106777896, 106778508, 106780644.
(2) Propenoyl-CoA <=> 3-Hydroxypropionyl-CoA. 3-Hydroxypropionyl-CoA <=> Propenoyl-CoA + H2O (R03045, EC 4.2.1.17). Catalysed by enoyl-CoA hydratase: 106767021.
(3) 3-Hydroxypropionyl-CoA => 3-Hydroxypropanoate. 3-Hydroxypropanoate + CoA <=> 3-Hydroxypropionyl-CoA + H2O (R03158, EC 3.1.2.4). Catalysed by 3-hydroxyisobutyryl-CoA hydrolase: 106757153, 106757162, 106757180, 106762900, 106768855, 106773811, 106774224, 106779325.
(4) 3-Hydroxypropanoate <=> 3-Oxopropanoate. 3-Hydroxypropanoate + NAD+ <=> 3-Oxopropanoate + NADH + H+ (R01608, EC 1.1.1.59). Catalysed by 3-hydroxyisobutyrate/3-hydroxypropionate dehydrogenase: 106775809.
(5) 3-Oxopropanoate => Acetyl-CoA. 3-Oxopropanoate + CoA + NAD+ <=> Acetyl-CoA + CO2 + NADH + H+ (R00705, EC 1.2.1.18, 1.2.1.27). Catalysed by malonate-semialdehyde dehydrogenase (acetylating) / methylmalonate-semialdehyde dehydrogenase: 106768856. Alternatively: 3-Oxopropanoate + CoA + NADP+ <=> Acetyl-CoA + CO2 + NADPH + H+ (R00706, EC 1.2.1.18). Catalysed by malonate-semialdehyde dehydrogenase (acetylating) / methylmalonate-semialdehyde dehydrogenase: 106768856.

## Further reactions
- (2S,3R)-3-Hydroxybutane-1,2,3-tricarboxylate <=> Succinate. (2S,3R)-3-Hydroxybutane-1,2,3-tricarboxylate <=> Pyruvate + Succinate (R00409, EC 4.1.3.30). Catalysed by isocitrate/methylisocitrate lyase: 106754322.
- Propanoyl-CoA <=> Propionyladenylate. Propionyladenylate + CoA <=> AMP + Propanoyl-CoA (R00926, EC 6.2.1.1). Catalysed by acetyl-CoA synthetase: 106753952.
- Propionyladenylate <=> Propanoate. ATP + Propanoate <=> Diphosphate + Propionyladenylate (R01354, EC 6.2.1.1). Catalysed by acetyl-CoA synthetase: 106753952.
- Thiamin diphosphate + 2-Oxobutanoate => 2-(alpha-Hydroxypropyl)thiamine diphosphate. 2-Oxobutanoate + Thiamin diphosphate <=> 2-(alpha-Hydroxypropyl)thiamine diphosphate + CO2 (R10996, EC 1.2.4.4). Catalysed by 2-oxoisovalerate dehydrogenase E1 component subunit alpha: 106754716, 106778836; 2-oxoisovalerate dehydrogenase E1 component subunit beta: 106754885.
- 2-(alpha-Hydroxypropyl)thiamine diphosphate + Enzyme N6-(lipoyl)lysine <=> Enzyme N6-(S-propyldihydrolipoyl)lysine + Thiamin diphosphate (R10997, EC 1.2.4.4). Catalysed by 2-oxoisovalerate dehydrogenase E1 component subunit alpha: 106754716, 106778836; 2-oxoisovalerate dehydrogenase E1 component subunit beta: 106754885.
- Enzyme N6-(S-propyldihydrolipoyl)lysine => Enzyme N6-(dihydrolipoyl)lysine + Propanoyl-CoA. Propanoyl-CoA + Enzyme N6-(dihydrolipoyl)lysine <=> CoA + Enzyme N6-(S-propyldihydrolipoyl)lysine (R10998, EC 2.3.1.168). Catalysed by 2-oxoisovalerate dehydrogenase E2 component (dihydrolipoyl transacylase): 106768191.
- Enzyme N6-(dihydrolipoyl)lysine => Enzyme N6-(lipoyl)lysine. Enzyme N6-(dihydrolipoyl)lysine + NAD+ <=> Enzyme N6-(lipoyl)lysine + NADH + H+ (R07618, EC 1.8.1.4). Catalysed by dihydrolipoyl dehydrogenase: 106760144, 106765435, 106768284.
- Acetyl-CoA => Malonyl-CoA. ATP + Acetyl-CoA + HCO3- <=> ADP + Orthophosphate + Malonyl-CoA (R00742, EC 6.4.1.2). Catalysed by acetyl-CoA carboxylase, biotin carboxylase subunit: 106769074; acetyl-CoA carboxylase carboxyl transferase subunit alpha: 106764858; acetyl-CoA carboxylase biotin carboxyl carrier protein: 106763365, 106774937, 106779583; acetyl-CoA carboxylase / biotin carboxylase 1: 106761817.
- Malonyl-CoA => Acetyl-CoA. Malonyl-CoA <=> Acetyl-CoA + CO2 (R00233, EC 4.1.1.9). Catalysed by malonyl-CoA decarboxylase: 106775986.
- (S)-Methylmalonate semialdehyde => Propanoyl-CoA. (S)-Methylmalonate semialdehyde + CoA + NAD+ <=> Propanoyl-CoA + CO2 + NADH + H+ (R00935, EC 1.2.1.27). Catalysed by malonate-semialdehyde dehydrogenase (acetylating) / methylmalonate-semialdehyde dehydrogenase: 106768856.
- Succinate <=> Succinyl-CoA. GTP + Succinate + CoA <=> GDP + Orthophosphate + Succinyl-CoA (R00432, EC 6.2.1.4). Catalysed by succinyl-CoA synthetase alpha subunit: 106762024; succinyl-CoA synthetase beta subunit: 106772816.
- 2-Hydroxybutanoic acid <=> 2-Oxobutanoate. 2-Hydroxybutanoic acid + NAD+ <=> 2-Oxobutanoate + NADH + H+ (R01000, EC 1.1.1.27). Catalysed by L-lactate dehydrogenase: 106765855, 106776606.

This pathway is Propanoate metabolism - Vigna radiata (mung bean).
KEGG pathway vra00640
Class: Metabolism > Carbohydrate metabolism
